EMBL GEMs Mycoplasma ovipneumoniae NM2010: Starch and sucrose metabolism
Organism: Mycoplasma ovipneumoniae NM2010
3 reactions and 3 genes.
The model file names no subsystems; reactions are grouped by the subsystem or pathway that their identifiers have in BiGG, VMH, KEGG or MetaCyc, so a group may be only a fragment of its pathway.

1. Beta-glucoside kinase (BGLK)
   ATP + H2O + Cellobiose → ADP + D-Glucose 6-phosphate + D-Glucose + H+  (cytosol)
   Genes: WP_044285859.1

2. Alpha glucosidase (MALT), EC 3.2.1.20
   H2O + Maltose → 2 D-Glucose  (cytosol)
   Genes: WP_044286022.1

3. Maltose phosphorylase (MPL), EC 2.4.1.8
   Maltose + Phosphate → D-Glucose + Beta D Glucose 1 phosphate  (cytosol)
   Genes: WP_044286021.1